A KEGG organism pathway
Organism: Treponema ruminis (Prokaryotes > Bacteria > Spirochaetota > Treponema)
Projected from a reference pathway through KEGG orthologs, so not all of it need apply to this organism.

## Reaction sequence 1
1) Acetyl-[acyl-carrier protein] + Malonyl-[acyl-carrier protein] => Acetoacetyl-[acp]. Acetyl-[acyl-carrier protein] + Malonyl-[acyl-carrier protein] <=> Acetoacetyl-[acp] + CO2 + Acyl-carrier protein (R04355, EC 2.3.1.179, 2.3.1.41). Catalysed by 3-oxoacyl-[acyl-carrier-protein] synthase I: DYE50_02105; 3-oxoacyl-[acyl-carrier-protein] synthase II: DYE50_02120, fabF (DYE50_08410), fabF (DYE50_10850).
2) Acetoacetyl-[acp] <=> (3R)-3-Hydroxybutanoyl-[acyl-carrier protein]. (3R)-3-Hydroxybutanoyl-[acyl-carrier protein] + NADP+ <=> Acetoacetyl-[acp] + NADPH + H+ (R04533, EC 1.1.1.100). Catalysed by 3-oxoacyl-[acyl-carrier protein] reductase: DYE50_02115, DYE50_03725, fabG (DYE50_08405).
3) (3R)-3-Hydroxybutanoyl-[acyl-carrier protein] <=> But-2-enoyl-[acyl-carrier protein]. (3R)-3-Hydroxybutanoyl-[acyl-carrier protein] <=> But-2-enoyl-[acyl-carrier protein] + H2O (R04428, EC 4.2.1.59). Catalysed by 3-hydroxyacyl-[acyl-carrier-protein] dehydratase: DYE50_08415.
4) But-2-enoyl-[acyl-carrier protein] <=> Butyryl-[acp]. Butyryl-[acp] + NAD+ <=> But-2-enoyl-[acyl-carrier protein] + NADH + H+ (R04429, EC 1.3.1.9). Catalysed by enoyl-[acyl-carrier protein] reductase / trans-2-enoyl-CoA reductase (NAD+): DYE50_02130.
5) Butyryl-[acp] + Malonyl-[acyl-carrier protein] => 3-Oxohexanoyl-[acp]. Butyryl-[acp] + Malonyl-[acyl-carrier protein] <=> 3-Oxohexanoyl-[acp] + CO2 + Acyl-carrier protein (R04952, EC 2.3.1.179, 2.3.1.41). Catalysed by 3-oxoacyl-[acyl-carrier-protein] synthase I: DYE50_02105; 3-oxoacyl-[acyl-carrier-protein] synthase II: DYE50_02120, fabF.
6) 3-Oxohexanoyl-[acp] <=> (3R)-3-Hydroxyhexanoyl-[acyl-carrier protein]. (3R)-3-Hydroxyhexanoyl-[acyl-carrier protein] + NADP+ <=> 3-Oxohexanoyl-[acp] + NADPH + H+ (R04953, EC 1.1.1.100). Catalysed by 3-oxoacyl-[acyl-carrier protein] reductase: DYE50_02115, DYE50_03725, fabG.
7) (3R)-3-Hydroxyhexanoyl-[acyl-carrier protein] <=> trans-Hex-2-enoyl-[acp]. (3R)-3-Hydroxyhexanoyl-[acyl-carrier protein] <=> trans-Hex-2-enoyl-[acp] + H2O (R04954, EC 4.2.1.59). Catalysed by 3-hydroxyacyl-[acyl-carrier-protein] dehydratase: DYE50_08415.
8) trans-Hex-2-enoyl-[acp] <=> Hexanoyl-[acp]. Hexanoyl-[acp] + NAD+ <=> trans-Hex-2-enoyl-[acp] + NADH + H+ (R04955, EC 1.3.1.9). Catalysed by enoyl-[acyl-carrier protein] reductase / trans-2-enoyl-CoA reductase (NAD+): DYE50_02130.
9) Hexanoyl-[acp] + Malonyl-[acyl-carrier protein] => 3-Oxooctanoyl-[acp]. Hexanoyl-[acp] + Malonyl-[acyl-carrier protein] <=> 3-Oxooctanoyl-[acp] + CO2 + Acyl-carrier protein (R04957, EC 2.3.1.179, 2.3.1.41). Catalysed by 3-oxoacyl-[acyl-carrier-protein] synthase I: DYE50_02105; 3-oxoacyl-[acyl-carrier-protein] synthase II: DYE50_02120, fabF.
10) 3-Oxooctanoyl-[acp] <=> (3R)-3-Hydroxyoctanoyl-[acyl-carrier protein]. (3R)-3-Hydroxyoctanoyl-[acyl-carrier protein] + NADP+ <=> 3-Oxooctanoyl-[acp] + NADPH + H+ (R04536, EC 1.1.1.100). Catalysed by 3-oxoacyl-[acyl-carrier protein] reductase: DYE50_02115, DYE50_03725, fabG.
11) (3R)-3-Hydroxyoctanoyl-[acyl-carrier protein] <=> trans-Oct-2-enoyl-[acp]. (3R)-3-Hydroxyoctanoyl-[acyl-carrier protein] <=> trans-Oct-2-enoyl-[acp] + H2O (R04537, EC 4.2.1.59). Catalysed by 3-hydroxyacyl-[acyl-carrier-protein] dehydratase: DYE50_08415.
12) trans-Oct-2-enoyl-[acp] <=> Octanoyl-[acp]. Octanoyl-[acp] + NAD+ <=> trans-Oct-2-enoyl-[acp] + NADH + H+ (R04958, EC 1.3.1.9). Catalysed by enoyl-[acyl-carrier protein] reductase / trans-2-enoyl-CoA reductase (NAD+): DYE50_02130.
13) Octanoyl-[acp] + Malonyl-[acyl-carrier protein] => 3-Oxodecanoyl-[acp]. Octanoyl-[acp] + Malonyl-[acyl-carrier protein] <=> 3-Oxodecanoyl-[acp] + CO2 + Acyl-carrier protein (R04960, EC 2.3.1.179, 2.3.1.41). Catalysed by 3-oxoacyl-[acyl-carrier-protein] synthase I: DYE50_02105; 3-oxoacyl-[acyl-carrier-protein] synthase II: DYE50_02120, fabF.
14) 3-Oxodecanoyl-[acp] <=> (3R)-3-Hydroxydecanoyl-[acyl-carrier protein]. (3R)-3-Hydroxydecanoyl-[acyl-carrier protein] + NADP+ <=> 3-Oxodecanoyl-[acp] + NADPH (R04534, EC 1.1.1.100). Catalysed by 3-oxoacyl-[acyl-carrier protein] reductase: DYE50_02115, DYE50_03725, fabG.
15) (3R)-3-Hydroxydecanoyl-[acyl-carrier protein] <=> trans-Dec-2-enoyl-[acp]. (3R)-3-Hydroxydecanoyl-[acyl-carrier protein] <=> trans-Dec-2-enoyl-[acp] + H2O (R04535, EC 4.2.1.59). Catalysed by 3-hydroxyacyl-[acyl-carrier-protein] dehydratase: DYE50_08415.
16) trans-Dec-2-enoyl-[acp] <=> Decanoyl-[acp]. Decanoyl-[acp] + NAD+ <=> trans-Dec-2-enoyl-[acp] + NADH + H+ (R04961, EC 1.3.1.9). Catalysed by enoyl-[acyl-carrier protein] reductase / trans-2-enoyl-CoA reductase (NAD+): DYE50_02130.
17) Decanoyl-[acp] + Malonyl-[acyl-carrier protein] => 3-Oxododecanoyl-[acp]. Decanoyl-[acp] + Malonyl-[acyl-carrier protein] <=> 3-Oxododecanoyl-[acp] + CO2 + Acyl-carrier protein (R04963, EC 2.3.1.179, 2.3.1.41). Catalysed by 3-oxoacyl-[acyl-carrier-protein] synthase I: DYE50_02105; 3-oxoacyl-[acyl-carrier-protein] synthase II: DYE50_02120, fabF.
18) 3-Oxododecanoyl-[acp] <=> (3R)-3-Hydroxydodecanoyl-[acyl-carrier protein]. (3R)-3-Hydroxydodecanoyl-[acyl-carrier protein] + NADP+ <=> 3-Oxododecanoyl-[acp] + NADPH + H+ (R04964, EC 1.1.1.100). Catalysed by 3-oxoacyl-[acyl-carrier protein] reductase: DYE50_02115, DYE50_03725, fabG.
19) (3R)-3-Hydroxydodecanoyl-[acyl-carrier protein] <=> trans-Dodec-2-enoyl-[acp]. (3R)-3-Hydroxydodecanoyl-[acyl-carrier protein] <=> trans-Dodec-2-enoyl-[acp] + H2O (R04965, EC 4.2.1.59). Catalysed by 3-hydroxyacyl-[acyl-carrier-protein] dehydratase: DYE50_08415.
20) trans-Dodec-2-enoyl-[acp] <=> Dodecanoyl-[acyl-carrier protein]. Dodecanoyl-[acyl-carrier protein] + NAD+ <=> trans-Dodec-2-enoyl-[acp] + NADH + H+ (R04724, EC 1.3.1.9). Catalysed by enoyl-[acyl-carrier protein] reductase / trans-2-enoyl-CoA reductase (NAD+): DYE50_02130.
21) Dodecanoyl-[acyl-carrier protein] + Malonyl-[acyl-carrier protein] => 3-Oxotetradecanoyl-[acp]. Dodecanoyl-[acyl-carrier protein] + Malonyl-[acyl-carrier protein] <=> 3-Oxotetradecanoyl-[acp] + CO2 + Acyl-carrier protein (R04726, EC 2.3.1.179, 2.3.1.41). Catalysed by 3-oxoacyl-[acyl-carrier-protein] synthase I: DYE50_02105; 3-oxoacyl-[acyl-carrier-protein] synthase II: DYE50_02120, fabF.
22) 3-Oxotetradecanoyl-[acp] <=> (3R)-3-Hydroxytetradecanoyl-[acyl-carrier protein]. (3R)-3-Hydroxytetradecanoyl-[acyl-carrier protein] + NADP+ <=> 3-Oxotetradecanoyl-[acp] + NADPH + H+ (R04566, EC 1.1.1.100). Catalysed by 3-oxoacyl-[acyl-carrier protein] reductase: DYE50_02115, DYE50_03725, fabG.
23) (3R)-3-Hydroxytetradecanoyl-[acyl-carrier protein] <=> trans-Tetradec-2-enoyl-[acp]. (3R)-3-Hydroxytetradecanoyl-[acyl-carrier protein] <=> trans-Tetradec-2-enoyl-[acp] + H2O (R04568, EC 4.2.1.59). Catalysed by 3-hydroxyacyl-[acyl-carrier-protein] dehydratase: DYE50_08415.
24) trans-Tetradec-2-enoyl-[acp] <=> Tetradecanoyl-[acp]. Tetradecanoyl-[acp] + NAD+ <=> trans-Tetradec-2-enoyl-[acp] + NADH + H+ (R04966, EC 1.3.1.9). Catalysed by enoyl-[acyl-carrier protein] reductase / trans-2-enoyl-CoA reductase (NAD+): DYE50_02130.
25) Tetradecanoyl-[acp] + Malonyl-[acyl-carrier protein] => 3-Oxohexadecanoyl-[acp]. Tetradecanoyl-[acp] + Malonyl-[acyl-carrier protein] <=> 3-Oxohexadecanoyl-[acp] + CO2 + Acyl-carrier protein (R04968, EC 2.3.1.179, 2.3.1.41). Catalysed by 3-oxoacyl-[acyl-carrier-protein] synthase I: DYE50_02105; 3-oxoacyl-[acyl-carrier-protein] synthase II: DYE50_02120, fabF.
26) 3-Oxohexadecanoyl-[acp] <=> (3R)-3-Hydroxypalmitoyl-[acyl-carrier protein]. (3R)-3-Hydroxypalmitoyl-[acyl-carrier protein] + NADP+ <=> 3-Oxohexadecanoyl-[acp] + NADPH + H+ (R04543, EC 1.1.1.100). Catalysed by 3-oxoacyl-[acyl-carrier protein] reductase: DYE50_02115, DYE50_03725, fabG.
27) (3R)-3-Hydroxypalmitoyl-[acyl-carrier protein] <=> trans-Hexadec-2-enoyl-[acp]. (3R)-3-Hydroxypalmitoyl-[acyl-carrier protein] <=> trans-Hexadec-2-enoyl-[acp] + H2O (R04544, EC 4.2.1.59). Catalysed by 3-hydroxyacyl-[acyl-carrier-protein] dehydratase: DYE50_08415.
28) trans-Hexadec-2-enoyl-[acp] <=> Hexadecanoyl-[acp]. Hexadecanoyl-[acp] + NAD+ <=> trans-Hexadec-2-enoyl-[acp] + NADH + H+ (R04969, EC 1.3.1.9). Catalysed by enoyl-[acyl-carrier protein] reductase / trans-2-enoyl-CoA reductase (NAD+): DYE50_02130.

## Further reactions
* Malonyl-CoA => Malonyl-[acyl-carrier protein]. Malonyl-CoA + Acyl-carrier protein <=> CoA + Malonyl-[acyl-carrier protein] (R01626, EC 2.3.1.39). Catalysed by [acyl-carrier-protein] S-malonyltransferase: DYE50_08400.
* Hexadecanoic acid => Palmitoyl-CoA. ATP + Hexadecanoic acid + CoA <=> AMP + Palmitoyl-CoA + Diphosphate (R01280, EC 6.2.1.3). Catalysed by long-chain-fatty-acid---CoA ligase: DYE50_07775.
* Acyl-[acyl-carrier protein] + Malonyl-[acyl-carrier protein] => 3-Oxoacyl-[acyl-carrier protein]. Acyl-[acyl-carrier protein] + Malonyl-[acyl-carrier protein] <=> 3-Oxoacyl-[acyl-carrier protein] + CO2 + Acyl-carrier protein (R02768, EC 2.3.1.179, 2.3.1.41). Catalysed by 3-oxoacyl-[acyl-carrier-protein] synthase I: DYE50_02105; 3-oxoacyl-[acyl-carrier-protein] synthase II: DYE50_02120, fabF.
* 3-Oxoacyl-[acyl-carrier protein] <=> (3R)-3-Hydroxyacyl-[acyl-carrier protein]. (3R)-3-Hydroxyacyl-[acyl-carrier protein] + NADP+ <=> 3-Oxoacyl-[acyl-carrier protein] + NADPH + H+ (R02767, EC 1.1.1.100). Catalysed by 3-oxoacyl-[acyl-carrier protein] reductase: DYE50_02115, DYE50_03725, fabG.
* (3R)-3-Hydroxyacyl-[acyl-carrier protein] <=> trans-2,3-Dehydroacyl-[acyl-carrier protein]. (3R)-3-Hydroxyacyl-[acyl-carrier protein] <=> trans-2,3-Dehydroacyl-[acyl-carrier protein] + H2O (R10208, EC 4.2.1.59). Catalysed by 3-hydroxyacyl-[acyl-carrier-protein] dehydratase: DYE50_08415.
* trans-2,3-Dehydroacyl-[acyl-carrier protein] <=> Acyl-[acyl-carrier protein]. Acyl-[acyl-carrier protein] + NAD+ <=> trans-2,3-Dehydroacyl-[acyl-carrier protein] + NADH + H+ (R01403, EC 1.3.1.9). Catalysed by enoyl-[acyl-carrier protein] reductase / trans-2-enoyl-CoA reductase (NAD+): DYE50_02130.
* Hexadecanoyl-[acp] + Malonyl-[acyl-carrier protein] => 3-Oxostearoyl-[acp]. Hexadecanoyl-[acp] + Malonyl-[acyl-carrier protein] <=> 3-Oxostearoyl-[acp] + Acyl-carrier protein + CO2 (R07762, EC 2.3.1.179, 2.3.1.41). Catalysed by 3-oxoacyl-[acyl-carrier-protein] synthase I: DYE50_02105; 3-oxoacyl-[acyl-carrier-protein] synthase II: DYE50_02120, fabF.
* 3-Oxostearoyl-[acp] <=> (3R)-3-Hydroxyoctadecanoyl-[acyl-carrier protein]. 3-Oxostearoyl-[acp] + NADPH + H+ <=> (3R)-3-Hydroxyoctadecanoyl-[acyl-carrier protein] + NADP+ (R07763, EC 1.1.1.100). Catalysed by 3-oxoacyl-[acyl-carrier protein] reductase: DYE50_02115, DYE50_03725, fabG.
* (3R)-3-Hydroxyoctadecanoyl-[acyl-carrier protein] <=> (2E)-Octadecenoyl-[acp]. (3R)-3-Hydroxyoctadecanoyl-[acyl-carrier protein] <=> (2E)-Octadecenoyl-[acp] + H2O (R07764, EC 2.3.1.-, 4.2.1.-). Catalysed by 3-hydroxyacyl-[acyl-carrier-protein] dehydratase: DYE50_08415.
* Long-chain fatty acid => Long-chain acyl-CoA. ATP + Long-chain fatty acid + CoA <=> AMP + Diphosphate + Long-chain acyl-CoA (R00390, EC 6.2.1.3). Catalysed by long-chain-fatty-acid---CoA ligase: DYE50_07775.

## Other genes on the map
* acpP (DYE50_05095): acyl carrier protein [K02078]

The pathway described above: Fatty acid biosynthesis - Treponema ruminis
KEGG pathway tri00061
Class: Metabolism > Lipid metabolism

## Modules complete in this genome
* beta-Oxidation, acyl-CoA synthesis (M00086)
* Fatty acid biosynthesis, elongation (M00083)
